UDP-alpha-D-glucuronate biosynthesis in Prosthecodimorpha hirschii

Class: Nucleotide-sugar biosynthesis. Proteins placed by automatic annotation (unreviewed entries).

Sub-pathway: UDP-alpha-D-glucuronate from UDP-alpha-D-glucose
Step 1 of 1: UDP-glucose 6-dehydrogenase (EC 1.1.1.22). Genes: ABB55_24535 (A0A0P6VVL2)
  UDP-alpha-D-glucose + 2 NAD(+) + H2O = UDP-alpha-D-glucuronate + 2 NADH + 3 H(+) [RHEA:23596]
